Pathway: Cysteine and methionine metabolism - Babesia microti
KEGG pathway bmic00270
Organism: Babesia microti (Eukaryotes > Protists > Alveolates > Apicomplexans)
Genes are placed on KEGG's reference pathway by orthology. The organism may not use every step.
Class: Metabolism > Amino acid metabolism

Cysteine and methionine are sulfur-containing amino acids. Cysteine is synthesized from serine through different pathways in different organism groups. In bacteria and plants, cysteine is converted from serine (via acetylserine) by transfer of hydrogen sulfide. In animals, methionine-derived homocysteine is used as sulfur source and its condensation product with serine (cystathionine) is converted to cysteine. Cysteine is metabolized to pyruvate in multiple routes. Methionine is an essential amino acid, which animals cannot synthesize. In bacteria and plants, methionine is synthesized from aspartate. S-Adenosylmethionine (SAM), synthesized from methionine and ATP, is a methyl group donor in many important transfer reactions including DNA methylation for regulation of gene expression. SAM may also be used to regenerate methionine in the methionine salvage pathway.

Methionine degradation (module M00035, partly present):
1. L-Methionine => S-Adenosyl-L-methionine. Orthophosphate + Diphosphate + S-Adenosyl-L-methionine <=> ATP + L-Methionine + H2O (R00177, EC 2.5.1.6). Catalysed by S-adenosylmethionine synthetase: BMR1_03g04775.
2. S-Adenosyl-L-methionine => S-Adenosyl-L-homocysteine. Reaction R04858. No gene is listed for this step.
3. S-Adenosyl-L-homocysteine => L-Homocysteine. S-Adenosyl-L-homocysteine + H2O <=> Adenosine + L-Homocysteine (R00192, EC 3.13.2.1). Catalysed by adenosylhomocysteinase: BMR1_02g01895.
4. L-Serine + L-Homocysteine => L-Cystathionine. Reaction R01290. No gene is listed for this step.

Further reactions:
* (S)-2-Aminobutanoate => gamma-L-Glutamyl-L-2-aminobutyrate. ATP + L-Glutamate + (S)-2-Aminobutanoate <=> ADP + Orthophosphate + gamma-L-Glutamyl-L-2-aminobutyrate (R10993, EC 6.3.2.2). Catalysed by glutamate---cysteine ligase catalytic subunit: BMR1_02g02280.
* gamma-L-Glutamyl-L-2-aminobutyrate => Ophthalmate. ATP + gamma-L-Glutamyl-L-2-aminobutyrate + Glycine <=> ADP + Orthophosphate + Ophthalmate (R10994, EC 6.3.2.3). Catalysed by glutathione synthase: BMR1_02g00740.
* 3-Sulfino-L-alanine => 3-Sulfinylpyruvate. 3-Sulfino-L-alanine + 2-Oxoglutarate <=> 3-Sulfinylpyruvate + L-Glutamate (R02619, EC 2.6.1.1). Catalysed by aspartate aminotransferase, cytoplasmic: BmR1_04g07040.
* Mercaptopyruvate => 3-Mercaptolactate. 3-Mercaptolactate + NAD+ <=> Mercaptopyruvate + NADH + H+ (R03104, EC 1.1.1.27). Catalysed by L-lactate dehydrogenase: BMR1_01G00020.
* L-Cysteine <=> Mercaptopyruvate. L-Cysteine + 2-Oxoglutarate <=> Mercaptopyruvate + Glutamate (R00896, EC 2.6.1.1). Catalysed by aspartate aminotransferase, cytoplasmic: BmR1_04g07040.
* L-Cysteate <=> 3-Sulfopyruvate. L-Cysteate + 2-Oxoglutarate <=> 3-Sulfopyruvate + L-Glutamate (R02433, EC 2.6.1.1). Catalysed by aspartate aminotransferase, cytoplasmic: BmR1_04g07040.
